Formaldehyde degradation in Bradyrhizobium oligotrophicum S58

Class: One-carbon metabolism. Proteins placed by automatic annotation (unreviewed entries).

Sub-pathway: formate from formaldehyde (glutathione route)
Step 1 of 3: S-(hydroxymethyl)glutathione synthase (EC 4.4.1.22). Genes: gfa (S58_22210, M4Z587)
  S-(hydroxymethyl)glutathione = glutathione + formaldehyde [RHEA:22488]
